Siroheme biosynthesis in Allobosea vaviloviae

Class: Porphyrin-containing compound metabolism. Proteins placed by automatic annotation (unreviewed entries).

Sub-pathway: sirohydrochlorin from precorrin-2
Step 1 of 1: precorrin-2 dehydrogenase (EC 1.3.1.76). Genes: AE618_22595 (A0A0N1F373), BHK69_19945 (A0A1D7U4W0)
  precorrin-2 + NAD(+) = sirohydrochlorin + NADH + 2 H(+) [RHEA:15613]
